# Ribosome biogenesis in eukaryotes - Gleimia europaea
KEGG pathway geu03008
Organism: Gleimia europaea (Prokaryotes > Bacteria > Actinomycetota > Gleimia)
Projected from a reference pathway through KEGG orthologs, so not all of it need apply to this organism.
Class: Genetic Information Processing > Translation

Genes:
- rnc (CJ185_003755): ribonuclease III [K03685; EC 3.1.26.3]
- orn (CJ185_006040): oligoribonuclease [K13288; EC 3.1.-.-]
